# O-Antigen nucleotide sugar biosynthesis - Mauremys reevesii (Reeves's turtle)
KEGG pathway mrv00541
Organism: Mauremys reevesii (Reeves's turtle) (Eukaryotes > Animals > Reptiles > Testudines)
The steps and any description are KEGG's general ones. This genome's genes are matched to them by orthology.
Class: Metabolism > Glycan biosynthesis and metabolism

## CMP-Neu5Ac/Neu5Gc biosynthesis, animals, UDP-GlcNAc => CMP-Neu5Ac => CMP-Neu5Gc (module M00955, complete in this genome)
1. UDP-N-acetyl-alpha-D-glucosamine => N-Acetyl-D-mannosamine. UDP-N-acetyl-alpha-D-glucosamine + H2O <=> N-Acetyl-D-mannosamine + UDP (R00414, EC 3.2.1.183). Catalysed by bifunctional UDP-N-acetylglucosamine 2-epimerase / N-acetylmannosamine kinase: GNE (120408152).
2. N-Acetyl-D-mannosamine => N-Acetyl-D-mannosamine 6-phosphate. ATP + N-Acetyl-D-mannosamine <=> ADP + N-Acetyl-D-mannosamine 6-phosphate (R02705, EC 2.7.1.60). Catalysed by bifunctional UDP-N-acetylglucosamine 2-epimerase / N-acetylmannosamine kinase: GNE.
3. N-Acetyl-D-mannosamine 6-phosphate <=> N-Acetylneuraminate 9-phosphate. N-Acetylneuraminate 9-phosphate + Orthophosphate <=> N-Acetyl-D-mannosamine 6-phosphate + Phosphoenolpyruvate + H2O (R04435, EC 2.5.1.56, 2.5.1.57). Catalysed by sialic acid synthase: NANS (120408042).
4. N-Acetylneuraminate 9-phosphate => N-Acetylneuraminate. N-Acetylneuraminate 9-phosphate + H2O <=> N-Acetylneuraminate + Orthophosphate (R01805, EC 3.1.3.29). Catalysed by N-acylneuraminate-9-phosphatase: NANP (120400197).
5. N-Acetylneuraminate <=> CMP-N-acetylneuraminate. CTP + N-Acetylneuraminate <=> Diphosphate + CMP-N-acetylneuraminate (R01117, EC 2.7.7.43). Catalysed by N-acylneuraminate/3-deoxy-D-glycero-D-galacto-nononate cytidylyltransferase: CMAS (120391308).
6. CMP-N-acetylneuraminate => CMP-N-glycoloylneuraminate. Reaction R01115. No gene is listed for this step.

## GDP-L-Fuc biosynthesis, GDP-Man => GDP-L-Fuc (module M01016, complete in this genome)
1. GDP-mannose => GDP-4-dehydro-6-deoxy-D-mannose. GDP-mannose <=> GDP-4-dehydro-6-deoxy-D-mannose + H2O (R00888, EC 4.2.1.47). Catalysed by GDPmannose 4,6-dehydratase: GMDS (120398328).
2. GDP-4-dehydro-6-deoxy-D-mannose => GDP-L-fucose. GDP-L-fucose + NADP+ <=> GDP-4-dehydro-6-deoxy-D-mannose + NADPH + H+ (R05692, EC 1.1.1.271). Catalysed by GDP-L-fucose synthase: GFUS (120398101).

## Further reactions
* UDP-glucose => UDP-glucuronate. UDP-glucose + H2O + 2 NAD+ <=> UDP-glucuronate + 2 NADH + 2 H+ (R00286, EC 1.1.1.22). Catalysed by UDPglucose 6-dehydrogenase: UGDH (120407026).
* dTDP-glucose => dTDP-4-oxo-6-deoxy-D-glucose. dTDP-glucose <=> dTDP-4-oxo-6-deoxy-D-glucose + H2O (R06513, EC 4.2.1.46). Catalysed by dTDP-glucose 4,6-dehydratase: TGDS (120395516).
* D-Mannose 6-phosphate => 3-Deoxy-D-glycero-D-galacto-non-2-ulopyranosonate 9-phosphate. Phosphoenolpyruvate + D-Mannose 6-phosphate + H2O <=> 3-Deoxy-D-glycero-D-galacto-non-2-ulopyranosonate 9-phosphate + Orthophosphate (R11439, EC 2.5.1.132). Catalysed by sialic acid synthase: NANS.
* 3-Deoxy-D-glycero-D-galacto-non-2-ulopyranosonate => CMP-3-deoxy-D-glycero-D-galacto-non-2-ulopyranosonate. CTP + 3-Deoxy-D-glycero-D-galacto-non-2-ulopyranosonate <=> Diphosphate + CMP-3-deoxy-D-glycero-D-galacto-non-2-ulopyranosonate (R11441, EC 2.7.7.92). Catalysed by N-acylneuraminate/3-deoxy-D-glycero-D-galacto-nononate cytidylyltransferase: CMAS.
* D-Mannose 1-phosphate <=> GDP-mannose. GTP + D-Mannose 1-phosphate <=> Diphosphate + GDP-mannose (R00885, EC 2.7.7.13). Catalysed by mannose-1-phosphate guanylyltransferase: GMPPA (120374805), GMPPB (120409294).
* N-Glycoloyl-neuraminate <=> CMP-N-glycoloylneuraminate. CTP + N-Glycoloyl-neuraminate <=> Diphosphate + CMP-N-glycoloylneuraminate (R04215, EC 2.7.7.43). Catalysed by N-acylneuraminate/3-deoxy-D-glycero-D-galacto-nononate cytidylyltransferase: CMAS.
* Ferricytochrome b5 => Ferrocytochrome b5. NADH + 2 Ferricytochrome b5 <=> NAD+ + 2 Ferrocytochrome b5 + H+ (R00100, EC 1.6.2.2). Catalysed by cytochrome-b5 reductase: 120370180, CYB5R5 (120370843), 120402048, 120402897.
* N-Acetylneuraminate => N-Acetyl-D-mannosamine. N-Acetylneuraminate <=> N-Acetyl-D-mannosamine + Pyruvate (R01811, EC 4.1.3.3). Catalysed by N-acetylneuraminate lyase: NPL (120371163), 120394268.
* D-Glucose 1-phosphate <=> UDP-glucose. UTP + D-Glucose 1-phosphate <=> Diphosphate + UDP-glucose (R00289, EC 2.7.7.9). Catalysed by UTP--glucose-1-phosphate uridylyltransferase: UGP2 (120401064).
* N-Acetyl-alpha-D-glucosamine 1-phosphate => UDP-N-acetyl-alpha-D-glucosamine. UTP + N-Acetyl-alpha-D-glucosamine 1-phosphate <=> Diphosphate + UDP-N-acetyl-alpha-D-glucosamine (R00416, EC 2.7.7.23). Catalysed by UDP-N-acetylglucosamine/UDP-N-acetylgalactosamine diphosphorylase: UAP1 (120369888), UAP1L1 (120386846).

## Modules complete in this genome
* CMP-Neu5Ac/Neu5Gc biosynthesis, animals, UDP-GlcNAc => CMP-Neu5Ac => CMP-Neu5Gc (M00955)
* GDP-L-Fuc biosynthesis, GDP-Man => GDP-L-Fuc (M01016)
